Cobalamin transport and metabolism - Natrialba magadii
KEGG pathway nmg04980
Organism: Natrialba magadii (Prokaryotes > Archaea > Methanobacteriota > Natrialba)
Projected from a reference pathway through KEGG orthologs, so not all of it need apply to this organism.
Class: Organismal Systems > Digestive system

[Interactions and regulation (reference wiring, genes placed by orthology)]
  pduO activates Cob(II)alamin by binding.
  Cobamide coenzyme binds ygfD.

[Genes]
  pduO (Nmag_0392): ATP:cob(I)alamin adenosyltransferase [K00798; EC 2.5.1.17]
  ygfD (Nmag_2473): YgfD family GTPase [K07588; EC 3.6.5.-]
